Regulon: Thhalv10026857m.g targets
Species: Eutrema salsugineum
Database: PlantRegMap
Method: promoter motif matches that lie in conserved elements or pass the FunTFBS conservation filter

Targets with a functional binding site (FunTFBS) (66):
Thhalv10006406m.g, Thhalv10002514m.g, Thhalv10020112m.g, Thhalv10001773m.g, Thhalv10021097m.g, Thhalv10020137m.g, Thhalv10003700m.g, Thhalv10002220m.g, Thhalv10009290m.g, Thhalv10025588m.g, Thhalv10022115m.g, Thhalv10014501m.g, Thhalv10024768m.g, Thhalv10026095m.g, Thhalv10005853m.g, Thhalv10026439m.g, Thhalv10021215m.g, Thhalv10007298m.g, Thhalv10027828m.g, Thhalv10017149m.g, Thhalv10006712m.g, Thhalv10008837m.g, Thhalv10020429m.g, Thhalv10003627m.g, Thhalv10017225m.g,
Thhalv10021250m.g, Thhalv10000074m.g, Thhalv10001028m.g, Thhalv10024359m.g, Thhalv10020092m.g, Thhalv10020787m.g, Thhalv10006160m.g, Thhalv10024567m.g, Thhalv10010225m.g, Thhalv10011086m.g, Thhalv10006007m.g, Thhalv10010724m.g, Thhalv10010065m.g, Thhalv10028095m.g, Thhalv10004765m.g, Thhalv10008288m.g, Thhalv10008957m.g, Thhalv10018923m.g, Thhalv10003360m.g, Thhalv10005976m.g, Thhalv10005777m.g, Thhalv10008923m.g, Thhalv10020894m.g, Thhalv10006998m.g, Thhalv10017546m.g,
Thhalv10026036m.g, Thhalv10011901m.g, Thhalv10012945m.g, Thhalv10008898m.g, Thhalv10002235m.g, Thhalv10026461m.g, Thhalv10020532m.g, Thhalv10008472m.g, Thhalv10021259m.g, Thhalv10018467m.g, Thhalv10011042m.g, Thhalv10019987m.g, Thhalv10004230m.g, Thhalv10028044m.g, Thhalv10021648m.g, Thhalv10022627m.g

Targets with a motif in a conserved element (912):
Thhalv10000030m.g, Thhalv10000050m.g, Thhalv10000052m.g, Thhalv10000058m.g, Thhalv10000090m.g, Thhalv10000112m.g, Thhalv10000120m.g, Thhalv10000121m.g, Thhalv10000167m.g, Thhalv10000221m.g, Thhalv10000257m.g, Thhalv10000260m.g, Thhalv10000365m.g, Thhalv10000391m.g, Thhalv10000464m.g, Thhalv10000573m.g, Thhalv10000637m.g, Thhalv10000712m.g, Thhalv10000725m.g, Thhalv10000726m.g, Thhalv10000752m.g, Thhalv10000838m.g, Thhalv10000865m.g, Thhalv10000870m.g, Thhalv10000909m.g,
Thhalv10000956m.g, Thhalv10000969m.g, Thhalv10000981m.g, Thhalv10000988m.g, Thhalv10001087m.g, Thhalv10001106m.g, Thhalv10001277m.g, Thhalv10001281m.g, Thhalv10001303m.g, Thhalv10001359m.g, Thhalv10001372m.g, Thhalv10001380m.g, Thhalv10001421m.g, Thhalv10001426m.g, Thhalv10001455m.g, Thhalv10001488m.g, Thhalv10001527m.g, Thhalv10001529m.g, Thhalv10001534m.g, Thhalv10001556m.g, Thhalv10001611m.g, Thhalv10001642m.g, Thhalv10001743m.g, Thhalv10001749m.g, Thhalv10001807m.g,
Thhalv10001927m.g, Thhalv10001937m.g, Thhalv10001946m.g, Thhalv10002010m.g, Thhalv10002108m.g, Thhalv10002172m.g, Thhalv10002337m.g, Thhalv10002374m.g, Thhalv10002445m.g, Thhalv10002451m.g, Thhalv10002491m.g, Thhalv10002494m.g, Thhalv10002541m.g, Thhalv10002543m.g, Thhalv10002553m.g, Thhalv10002554m.g, Thhalv10002555m.g, Thhalv10002559m.g, Thhalv10002577m.g, Thhalv10002594m.g, Thhalv10002595m.g, Thhalv10002616m.g, Thhalv10002635m.g, Thhalv10002661m.g, Thhalv10002672m.g,
Thhalv10002680m.g, Thhalv10002719m.g, Thhalv10002727m.g, Thhalv10002839m.g, Thhalv10002843m.g, Thhalv10002944m.g, Thhalv10003129m.g, Thhalv10003154m.g, Thhalv10003181m.g, Thhalv10003294m.g, Thhalv10003310m.g, Thhalv10003311m.g, Thhalv10003355m.g, Thhalv10003374m.g, Thhalv10003431m.g, Thhalv10003485m.g, Thhalv10003518m.g, Thhalv10003527m.g, Thhalv10003629m.g, Thhalv10003706m.g, Thhalv10003728m.g, Thhalv10003780m.g, Thhalv10003803m.g, Thhalv10003817m.g, Thhalv10003852m.g,
Thhalv10003863m.g, Thhalv10003864m.g, Thhalv10003905m.g, Thhalv10003943m.g, Thhalv10003958m.g, Thhalv10003965m.g, Thhalv10003967m.g, Thhalv10003995m.g, Thhalv10004006m.g, Thhalv10004012m.g, Thhalv10004076m.g, Thhalv10004095m.g, Thhalv10004130m.g, Thhalv10004137m.g, Thhalv10004188m.g, Thhalv10004191m.g, Thhalv10004200m.g, Thhalv10004205m.g, Thhalv10004293m.g, Thhalv10004333m.g, Thhalv10004336m.g, Thhalv10004358m.g, Thhalv10004384m.g, Thhalv10004392m.g, Thhalv10004401m.g,
Thhalv10004404m.g, Thhalv10004409m.g, Thhalv10004429m.g, Thhalv10004448m.g, Thhalv10004469m.g, Thhalv10004486m.g, Thhalv10004491m.g, Thhalv10004511m.g, Thhalv10004522m.g, Thhalv10004561m.g, Thhalv10004582m.g, Thhalv10004591m.g, Thhalv10004604m.g, Thhalv10004631m.g, Thhalv10004663m.g, Thhalv10004692m.g, Thhalv10004693m.g, Thhalv10004703m.g, Thhalv10004723m.g, Thhalv10004730m.g, Thhalv10004753m.g, Thhalv10004766m.g, Thhalv10004788m.g, Thhalv10004797m.g, Thhalv10004811m.g,
Thhalv10004817m.g, Thhalv10004830m.g, Thhalv10004850m.g, Thhalv10004854m.g, Thhalv10004913m.g, Thhalv10004922m.g, Thhalv10004944m.g, Thhalv10004946m.g, Thhalv10004987m.g, Thhalv10005022m.g, Thhalv10005027m.g, Thhalv10005054m.g, Thhalv10005114m.g, Thhalv10005184m.g, Thhalv10005217m.g, Thhalv10005309m.g, Thhalv10005335m.g, Thhalv10005406m.g, Thhalv10005448m.g, Thhalv10005461m.g, Thhalv10005476m.g, Thhalv10005715m.g, Thhalv10005821m.g, Thhalv10005825m.g, Thhalv10005828m.g,
Thhalv10005832m.g, Thhalv10005868m.g, Thhalv10005955m.g, Thhalv10005963m.g, Thhalv10005971m.g, Thhalv10005992m.g, Thhalv10005996m.g, Thhalv10006006m.g, Thhalv10006009m.g, Thhalv10006012m.g, Thhalv10006048m.g, Thhalv10006052m.g, Thhalv10006083m.g, Thhalv10006150m.g, Thhalv10006173m.g, Thhalv10006192m.g, Thhalv10006199m.g, Thhalv10006211m.g, Thhalv10006291m.g, Thhalv10006361m.g, Thhalv10006389m.g, Thhalv10006410m.g, Thhalv10006440m.g, Thhalv10006479m.g, Thhalv10006482m.g,
Thhalv10006501m.g, Thhalv10006502m.g, Thhalv10006523m.g, Thhalv10006529m.g, Thhalv10006552m.g, Thhalv10006579m.g, Thhalv10006642m.g, Thhalv10006645m.g, Thhalv10006677m.g, Thhalv10006692m.g, Thhalv10006722m.g, Thhalv10006729m.g, Thhalv10006730m.g, Thhalv10006765m.g, Thhalv10006913m.g, Thhalv10006946m.g, Thhalv10006947m.g, Thhalv10007031m.g, Thhalv10007063m.g, Thhalv10007073m.g, Thhalv10007083m.g, Thhalv10007127m.g, Thhalv10007149m.g, Thhalv10007183m.g, Thhalv10007186m.g,
Thhalv10007188m.g, Thhalv10007193m.g, Thhalv10007202m.g, Thhalv10007217m.g, Thhalv10007219m.g, Thhalv10007257m.g, Thhalv10007294m.g, Thhalv10007296m.g, Thhalv10007328m.g, Thhalv10007345m.g, Thhalv10007372m.g, Thhalv10007442m.g, Thhalv10007494m.g, Thhalv10007540m.g, Thhalv10007546m.g, Thhalv10007573m.g, Thhalv10007576m.g, Thhalv10007629m.g, Thhalv10007648m.g, Thhalv10007651m.g, Thhalv10007709m.g, Thhalv10007716m.g, Thhalv10007725m.g, Thhalv10007745m.g, Thhalv10007807m.g,
Thhalv10007826m.g, Thhalv10007899m.g, Thhalv10007923m.g, Thhalv10007996m.g, Thhalv10008043m.g, Thhalv10008051m.g, Thhalv10008053m.g, Thhalv10008121m.g, Thhalv10008133m.g, Thhalv10008134m.g, Thhalv10008135m.g, Thhalv10008144m.g, Thhalv10008166m.g, Thhalv10008192m.g, Thhalv10008194m.g, Thhalv10008201m.g, Thhalv10008258m.g, Thhalv10008273m.g, Thhalv10008278m.g, Thhalv10008298m.g, Thhalv10008395m.g, Thhalv10008404m.g, Thhalv10008417m.g, Thhalv10008448m.g, Thhalv10008467m.g,
Thhalv10008513m.g, Thhalv10008520m.g, Thhalv10008547m.g, Thhalv10008579m.g, Thhalv10008598m.g, Thhalv10008642m.g, Thhalv10008650m.g, Thhalv10008658m.g, Thhalv10008668m.g, Thhalv10008679m.g, Thhalv10008707m.g, Thhalv10008718m.g, Thhalv10008791m.g, Thhalv10008846m.g, Thhalv10008859m.g, Thhalv10008907m.g, Thhalv10008938m.g, Thhalv10008970m.g, Thhalv10009015m.g, Thhalv10009033m.g, Thhalv10009096m.g, Thhalv10009117m.g, Thhalv10009195m.g, Thhalv10009266m.g, Thhalv10009285m.g,
Thhalv10009295m.g, Thhalv10009321m.g, Thhalv10009325m.g, Thhalv10009327m.g, Thhalv10009358m.g, Thhalv10009402m.g, Thhalv10009553m.g, Thhalv10009604m.g, Thhalv10009626m.g, Thhalv10009644m.g, Thhalv10009671m.g, Thhalv10009686m.g, Thhalv10009696m.g, Thhalv10009707m.g, Thhalv10009724m.g, Thhalv10009785m.g, Thhalv10009838m.g, Thhalv10009863m.g, Thhalv10009880m.g, Thhalv10009947m.g, Thhalv10009966m.g, Thhalv10009985m.g, Thhalv10009988m.g, Thhalv10009998m.g, Thhalv10010015m.g,
Thhalv10010026m.g, Thhalv10010103m.g, Thhalv10010119m.g, Thhalv10010160m.g, Thhalv10010169m.g, Thhalv10010196m.g, Thhalv10010283m.g, Thhalv10010298m.g, Thhalv10010305m.g, Thhalv10010337m.g, Thhalv10010349m.g, Thhalv10010357m.g, Thhalv10010411m.g, Thhalv10010414m.g, Thhalv10010420m.g, Thhalv10010481m.g, Thhalv10010514m.g, Thhalv10010548m.g, Thhalv10010582m.g, Thhalv10010616m.g, Thhalv10010715m.g, Thhalv10010742m.g, Thhalv10010779m.g, Thhalv10010849m.g, Thhalv10010981m.g,
Thhalv10011000m.g, Thhalv10011023m.g, Thhalv10011065m.g, Thhalv10011067m.g, Thhalv10011171m.g, Thhalv10011215m.g, Thhalv10011294m.g, Thhalv10011301m.g, Thhalv10011303m.g, Thhalv10011306m.g, Thhalv10011316m.g, Thhalv10011393m.g, Thhalv10011415m.g, Thhalv10011512m.g, Thhalv10011531m.g, Thhalv10011534m.g, Thhalv10011551m.g, Thhalv10011564m.g, Thhalv10011575m.g, Thhalv10011590m.g, Thhalv10011639m.g, Thhalv10011644m.g, Thhalv10011690m.g, Thhalv10011709m.g, Thhalv10011752m.g,
Thhalv10011787m.g, Thhalv10011996m.g, Thhalv10012251m.g, Thhalv10012308m.g, Thhalv10012368m.g, Thhalv10012402m.g, Thhalv10012416m.g, Thhalv10012463m.g, Thhalv10012480m.g, Thhalv10012484m.g, Thhalv10012502m.g, Thhalv10012516m.g, Thhalv10012517m.g, Thhalv10012522m.g, Thhalv10012552m.g, Thhalv10012564m.g, Thhalv10012609m.g, Thhalv10012615m.g, Thhalv10012649m.g, Thhalv10012652m.g, Thhalv10012699m.g, Thhalv10012711m.g, Thhalv10012717m.g, Thhalv10012720m.g, Thhalv10012734m.g,
Thhalv10012748m.g, Thhalv10012777m.g, Thhalv10012803m.g, Thhalv10012806m.g, Thhalv10012834m.g, Thhalv10012866m.g, Thhalv10012890m.g, Thhalv10012891m.g, Thhalv10012894m.g, Thhalv10012905m.g, Thhalv10012942m.g, Thhalv10012955m.g, Thhalv10013011m.g, Thhalv10013015m.g, Thhalv10013035m.g, Thhalv10013039m.g, Thhalv10013041m.g, Thhalv10013114m.g, Thhalv10013124m.g, Thhalv10013195m.g, Thhalv10013206m.g, Thhalv10013283m.g, Thhalv10013289m.g, Thhalv10013351m.g, Thhalv10013362m.g,
Thhalv10013364m.g, Thhalv10013393m.g, Thhalv10013470m.g, Thhalv10013493m.g, Thhalv10013545m.g, Thhalv10013588m.g, Thhalv10013659m.g, Thhalv10013671m.g, Thhalv10013700m.g, Thhalv10013710m.g, Thhalv10013747m.g, Thhalv10013751m.g, Thhalv10013757m.g, Thhalv10013798m.g, Thhalv10013833m.g, Thhalv10013842m.g, Thhalv10013851m.g, Thhalv10013895m.g, Thhalv10013906m.g, Thhalv10013921m.g, Thhalv10013959m.g, Thhalv10013965m.g, Thhalv10013996m.g, Thhalv10014046m.g, Thhalv10014049m.g,
Thhalv10014088m.g, Thhalv10014107m.g, Thhalv10014122m.g, Thhalv10014124m.g, Thhalv10014142m.g, Thhalv10014193m.g, Thhalv10014295m.g, Thhalv10014336m.g, Thhalv10014379m.g, Thhalv10014390m.g, Thhalv10014414m.g, Thhalv10014415m.g, Thhalv10014417m.g, Thhalv10014439m.g, Thhalv10014512m.g, Thhalv10014528m.g, Thhalv10014592m.g, Thhalv10014607m.g, Thhalv10014626m.g, Thhalv10014692m.g, Thhalv10014736m.g, Thhalv10014744m.g, Thhalv10014752m.g, Thhalv10014755m.g, Thhalv10014805m.g,
Thhalv10014813m.g, Thhalv10014824m.g, Thhalv10014832m.g, Thhalv10014833m.g, Thhalv10014837m.g, Thhalv10014876m.g, Thhalv10014928m.g, Thhalv10014941m.g, Thhalv10014943m.g, Thhalv10014944m.g, Thhalv10014987m.g, Thhalv10014999m.g, Thhalv10015000m.g, Thhalv10015037m.g, Thhalv10015120m.g, Thhalv10015189m.g, Thhalv10015202m.g, Thhalv10015395m.g, Thhalv10015458m.g, Thhalv10015461m.g, Thhalv10015483m.g, Thhalv10015488m.g, Thhalv10015506m.g, Thhalv10015550m.g, Thhalv10015674m.g,
Thhalv10015733m.g, Thhalv10015791m.g, Thhalv10015802m.g, Thhalv10015815m.g, Thhalv10015850m.g, Thhalv10015931m.g, Thhalv10016020m.g, Thhalv10016049m.g, Thhalv10016052m.g, Thhalv10016090m.g, Thhalv10016100m.g, Thhalv10016134m.g, Thhalv10016143m.g, Thhalv10016162m.g, Thhalv10016173m.g, Thhalv10016179m.g, Thhalv10016228m.g, Thhalv10016271m.g, Thhalv10016322m.g, Thhalv10016347m.g, Thhalv10016362m.g, Thhalv10016407m.g, Thhalv10016442m.g, Thhalv10016446m.g, Thhalv10016463m.g,
Thhalv10016480m.g, Thhalv10016484m.g, Thhalv10016489m.g, Thhalv10016494m.g, Thhalv10016520m.g, Thhalv10016538m.g, Thhalv10016551m.g, Thhalv10016555m.g, Thhalv10016626m.g, Thhalv10016628m.g, Thhalv10016683m.g, Thhalv10016684m.g, Thhalv10016804m.g, Thhalv10016908m.g, Thhalv10016961m.g, Thhalv10016998m.g, Thhalv10017014m.g, Thhalv10017059m.g, Thhalv10017070m.g, Thhalv10017095m.g, Thhalv10017135m.g, Thhalv10017191m.g, Thhalv10017233m.g, Thhalv10017243m.g, Thhalv10017336m.g,
Thhalv10017341m.g, Thhalv10017356m.g, Thhalv10017362m.g, Thhalv10017380m.g, Thhalv10017432m.g, Thhalv10017475m.g, Thhalv10017477m.g, Thhalv10017499m.g, Thhalv10017691m.g, Thhalv10017695m.g, Thhalv10017710m.g, Thhalv10017750m.g, Thhalv10017783m.g, Thhalv10017869m.g, Thhalv10017882m.g, Thhalv10017924m.g, Thhalv10017943m.g, Thhalv10017983m.g, Thhalv10017993m.g, Thhalv10018004m.g, Thhalv10018005m.g, Thhalv10018021m.g, Thhalv10018057m.g, Thhalv10018073m.g, Thhalv10018096m.g,
Thhalv10018104m.g, Thhalv10018143m.g, Thhalv10018180m.g, Thhalv10018182m.g, Thhalv10018219m.g, Thhalv10018229m.g, Thhalv10018264m.g, Thhalv10018267m.g, Thhalv10018303m.g, Thhalv10018307m.g, Thhalv10018309m.g, Thhalv10018319m.g, Thhalv10018391m.g, Thhalv10018428m.g, Thhalv10018491m.g, Thhalv10018522m.g, Thhalv10018523m.g, Thhalv10018527m.g, Thhalv10018536m.g, Thhalv10018541m.g, Thhalv10018561m.g, Thhalv10018581m.g, Thhalv10018615m.g, Thhalv10018706m.g, Thhalv10018742m.g,
Thhalv10018756m.g, Thhalv10018757m.g, Thhalv10018796m.g, Thhalv10018817m.g, Thhalv10018969m.g, Thhalv10018989m.g, Thhalv10018990m.g, Thhalv10018994m.g, Thhalv10019026m.g, Thhalv10019068m.g, Thhalv10019088m.g, Thhalv10019092m.g, Thhalv10019106m.g, Thhalv10019155m.g, Thhalv10019170m.g, Thhalv10019177m.g, Thhalv10019201m.g, Thhalv10019211m.g, Thhalv10019230m.g, Thhalv10019274m.g, Thhalv10019277m.g, Thhalv10019314m.g, Thhalv10019341m.g, Thhalv10019351m.g, Thhalv10019475m.g,
Thhalv10019587m.g, Thhalv10019631m.g, Thhalv10019633m.g, Thhalv10019654m.g, Thhalv10019748m.g, Thhalv10019786m.g, Thhalv10019788m.g, Thhalv10019803m.g, Thhalv10019806m.g, Thhalv10019824m.g, Thhalv10019859m.g, Thhalv10019862m.g, Thhalv10019881m.g, Thhalv10019896m.g, Thhalv10019901m.g, Thhalv10019903m.g, Thhalv10019906m.g, Thhalv10019930m.g, Thhalv10019957m.g, Thhalv10019976m.g, Thhalv10019986m.g, Thhalv10019988m.g, Thhalv10020015m.g, Thhalv10020033m.g, Thhalv10020072m.g,
Thhalv10020073m.g, Thhalv10020100m.g, Thhalv10020101m.g, Thhalv10020117m.g, Thhalv10020126m.g, Thhalv10020224m.g, Thhalv10020243m.g, Thhalv10020337m.g, Thhalv10020338m.g, Thhalv10020355m.g, Thhalv10020367m.g, Thhalv10020381m.g, Thhalv10020405m.g, Thhalv10020471m.g, Thhalv10020476m.g, Thhalv10020478m.g, Thhalv10020485m.g, Thhalv10020541m.g, Thhalv10020559m.g, Thhalv10020668m.g, Thhalv10020682m.g, Thhalv10020683m.g, Thhalv10020687m.g, Thhalv10020689m.g, Thhalv10020690m.g,
Thhalv10020692m.g, Thhalv10020726m.g, Thhalv10020746m.g, Thhalv10020789m.g, Thhalv10020815m.g, Thhalv10020817m.g, Thhalv10020849m.g, Thhalv10020851m.g, Thhalv10020901m.g, Thhalv10020980m.g, Thhalv10021004m.g, Thhalv10021018m.g, Thhalv10021053m.g, Thhalv10021124m.g, Thhalv10021141m.g, Thhalv10021142m.g, Thhalv10021156m.g, Thhalv10021157m.g, Thhalv10021174m.g, Thhalv10021175m.g, Thhalv10021184m.g, Thhalv10021197m.g, Thhalv10021243m.g, Thhalv10021263m.g, Thhalv10021296m.g,
Thhalv10021298m.g, Thhalv10021312m.g, Thhalv10021323m.g, Thhalv10021327m.g, Thhalv10021333m.g, Thhalv10021359m.g, Thhalv10021373m.g, Thhalv10021375m.g, Thhalv10021380m.g, Thhalv10021446m.g, Thhalv10021487m.g, Thhalv10021516m.g, Thhalv10021529m.g, Thhalv10021543m.g, Thhalv10021561m.g, Thhalv10021563m.g, Thhalv10021622m.g, Thhalv10021628m.g, Thhalv10021632m.g, Thhalv10021715m.g, Thhalv10021734m.g, Thhalv10021751m.g, Thhalv10021768m.g, Thhalv10021799m.g, Thhalv10021877m.g,
Thhalv10021887m.g, Thhalv10021898m.g, Thhalv10021922m.g, Thhalv10021959m.g, Thhalv10022011m.g, Thhalv10022167m.g, Thhalv10022200m.g, Thhalv10022201m.g, Thhalv10022204m.g, Thhalv10022304m.g, Thhalv10022316m.g, Thhalv10022333m.g, Thhalv10022396m.g, Thhalv10022461m.g, Thhalv10022464m.g, Thhalv10022547m.g, Thhalv10022562m.g, Thhalv10022565m.g, Thhalv10022585m.g, Thhalv10022589m.g, Thhalv10022606m.g, Thhalv10022776m.g, Thhalv10022795m.g, Thhalv10022914m.g, Thhalv10022940m.g,
Thhalv10023031m.g, Thhalv10023125m.g, Thhalv10023183m.g, Thhalv10023225m.g, Thhalv10023246m.g, Thhalv10023272m.g, Thhalv10023338m.g, Thhalv10023405m.g, Thhalv10023448m.g, Thhalv10023493m.g, Thhalv10023510m.g, Thhalv10023612m.g, Thhalv10023619m.g, Thhalv10023739m.g, Thhalv10023768m.g, Thhalv10023826m.g, Thhalv10023869m.g, Thhalv10023900m.g, Thhalv10023929m.g, Thhalv10023967m.g, Thhalv10024002m.g, Thhalv10024032m.g, Thhalv10024056m.g, Thhalv10024146m.g, Thhalv10024153m.g,
Thhalv10024182m.g, Thhalv10024185m.g, Thhalv10024189m.g, Thhalv10024197m.g, Thhalv10024200m.g, Thhalv10024261m.g, Thhalv10024270m.g, Thhalv10024335m.g, Thhalv10024374m.g, Thhalv10024413m.g, Thhalv10024453m.g, Thhalv10024455m.g, Thhalv10024489m.g, Thhalv10024497m.g, Thhalv10024580m.g, Thhalv10024634m.g, Thhalv10024670m.g, Thhalv10024681m.g, Thhalv10024708m.g, Thhalv10024715m.g, Thhalv10024736m.g, Thhalv10024744m.g, Thhalv10024787m.g, Thhalv10024841m.g, Thhalv10024845m.g,
Thhalv10024937m.g, Thhalv10024961m.g, Thhalv10024966m.g, Thhalv10024986m.g, Thhalv10025060m.g, Thhalv10025075m.g, Thhalv10025164m.g, Thhalv10025276m.g, Thhalv10025286m.g, Thhalv10025322m.g, Thhalv10025332m.g, Thhalv10025350m.g, Thhalv10025358m.g, Thhalv10025364m.g, Thhalv10025374m.g, Thhalv10025403m.g, Thhalv10025426m.g, Thhalv10025454m.g, Thhalv10025521m.g, Thhalv10025523m.g, Thhalv10025541m.g, Thhalv10025610m.g, Thhalv10025612m.g, Thhalv10025677m.g, Thhalv10025691m.g,
Thhalv10025775m.g, Thhalv10025796m.g, Thhalv10025816m.g, Thhalv10025887m.g, Thhalv10025910m.g, Thhalv10025946m.g, Thhalv10025966m.g, Thhalv10026034m.g, Thhalv10026041m.g, Thhalv10026176m.g, Thhalv10026187m.g, Thhalv10026251m.g, Thhalv10026260m.g, Thhalv10026317m.g, Thhalv10026361m.g, Thhalv10026366m.g, Thhalv10026375m.g, Thhalv10026434m.g, Thhalv10026462m.g, Thhalv10026477m.g, Thhalv10026630m.g, Thhalv10026646m.g, Thhalv10026677m.g, Thhalv10026809m.g, Thhalv10026934m.g,
Thhalv10026969m.g, Thhalv10027020m.g, Thhalv10027118m.g, Thhalv10027143m.g, Thhalv10027171m.g, Thhalv10027189m.g, Thhalv10027356m.g, Thhalv10027396m.g, Thhalv10027476m.g, Thhalv10027480m.g, Thhalv10027483m.g, Thhalv10027503m.g, Thhalv10027549m.g, Thhalv10027572m.g, Thhalv10027589m.g, Thhalv10027613m.g, Thhalv10027621m.g, Thhalv10027627m.g, Thhalv10027659m.g, Thhalv10027697m.g, Thhalv10027764m.g, Thhalv10027814m.g, Thhalv10027847m.g, Thhalv10027879m.g, Thhalv10027899m.g,
Thhalv10027951m.g, Thhalv10028051m.g, Thhalv10028108m.g, Thhalv10028113m.g, Thhalv10028116m.g, Thhalv10028118m.g, Thhalv10028144m.g, Thhalv10028160m.g, Thhalv10028198m.g, Thhalv10028221m.g, Thhalv10028262m.g, Thhalv10028284m.g, Thhalv10028426m.g, Thhalv10028436m.g, Thhalv10028522m.g, Thhalv10028541m.g, Thhalv10028573m.g, Thhalv10028574m.g, Thhalv10028584m.g, Thhalv10028601m.g, Thhalv10028700m.g, Thhalv10028744m.g, Thhalv10028766m.g, Thhalv10028768m.g, Thhalv10028781m.g,
Thhalv10028782m.g, Thhalv10028857m.g, Thhalv10028869m.g, Thhalv10028897m.g, Thhalv10028974m.g, Thhalv10029017m.g, Thhalv10029049m.g, Thhalv10029052m.g, Thhalv10029166m.g, Thhalv10029345m.g, Thhalv10029427m.g, Thhalv10029490m.g
